Lactiplantibacillus paraplantarum CK401
=======================================

Carbohydrate-active enzymes of this genome, by CAZy family (locus or protein name [GenBank protein]).
Taxonomy ID: 60520
Lineage: cellular organisms; Bacteria; Bacillati; Bacillota; Bacilli; Lactobacillales; Lactobacillaceae; Lactiplantibacillus
Glycoside Hydrolases (GH) in 53 proteins; GlycosylTransferases (GT) in 29 proteins; Carbohydrate Esterases (CE) in 1 proteins; Auxiliary Activitys (AA) in 1 proteins; Carbohydrate-Binding Modules (CBM) in 14 proteins

GH1 (9): CK401_01808 [QJU50913.1]; CK401_01809 [QJU50914.1]; CK401_02407 [QJU51490.1]; CK401_01312 [QJU50436.1]; CK401_02220 [QJU51315.1]; CK401_02126 [QJU51224.1]; CK401_02406 [QJU51489.1]; CK401_00593 [QJU49773.1]; CK401_01812 [QJU50917.1]
GH2 (1): CK401_01839 [QJU50944.1]
GH4 (1): CK401_02150 [QJU51248.1]
GH13 (7): CK401_01516 [QJU50628.1]; CK401_02033 [QJU51133.1]; CK401_01524 [QJU50636.1]; CK401_01513 [QJU50625.1]; CK401_01529 [QJU50641.1]; CK401_01648 [QJU50758.1]; CK401_01454 [QJU50573.1]
GH20 (1): CK401_00562 [QJU49743.1]
GH25 (5): CK401_00277 [QJU49469.1]; CK401_02167 [QJU51265.1]; CK401_02375 [QJU51464.1]; CK401_00033 [QJU49227.1]; CK401_00763 [QJU49918.1]
GH25+CBM50 (1): CK401_02722 [QJU51779.1]
GH28 (2): CK401_01774 [QJU50879.1]; CK401_01779 [QJU50884.1]
GH32 (1): CK401_01518 [QJU50630.1]
GH35 (1): CK401_01758 [QJU50863.1]
GH36 (2): CK401_01837 [QJU50942.1]; CK401_01520 [QJU50632.1]
GH42 (1): CK401_01847 [QJU50952.1]
GH43+CBM91 (1): CK401_01789 [QJU50894.1]
GH65 (4): CK401_01805 [QJU50910.1]; CK401_00305 [QJU49497.1]; CK401_01522 [QJU50634.1]; CK401_01645 [QJU50755.1]
GH73 (2): CK401_02520 [QJU51601.1]; CK401_00785 [QJU49939.1]
GH88 (3): CK401_01787 [QJU50892.1]; CK401_01757 [QJU50862.1]; CK401_01761 [QJU50866.1]
GH105 (2): CK401_01771 [QJU50876.1]; CK401_01790 [QJU50895.1]
GH154 (1): CK401_01762 [QJU50867.1]
GH170 (2): CK401_02420 [QJU51503.1]; CK401_01813 [QJU50918.1]
GHnc (1): CK401_02716 [QJU51775.1]
GT2 (11): CK401_02469 [QJU51552.1]; CK401_01448 [QJU50567.1]; CK401_00559 [QJU49740.1]; CK401_00224 [QJU49417.1]; CK401_02957 [QJU51985.1]; CK401_00479 [QJU49661.1]; CK401_02402 [QJU51485.1]; CK401_00571 [QJU49752.1]; CK401_00558 [QJU49739.1]; CK401_01340 [QJU50464.1]; CK401_00039 [QJU49232.1]
GT4 (9): CK401_00665 [QJU49837.1]; CK401_00704 [QJU49860.1]; CK401_02350 [QJU51439.1]; CK401_00673 [QJU49845.1]; CK401_02622 [QJU51700.1]; CK401_02349 [QJU51438.1]; CK401_00705 [QJU49861.1]; CK401_00666 [QJU49838.1]; CK401_02516 [QJU51597.1]
GT5 (1): CK401_01650 [QJU50760.1]
GT26 (1): CK401_01207 [QJU50340.1]
GT28 (1): CK401_02915 [QJU51943.1]
GT35 (1): CK401_01649 [QJU50759.1]
GT51 (2): CK401_00584 [QJU49765.1]; CK401_00287 [QJU49479.1]
GT119 (3): CK401_02959 [QJU51987.1]; CK401_02756 [QJU51813.1]; CK401_00035 [QJU49228.1]
CE9 (1): CK401_01209 [QJU50342.1]
AA10 (1): CK401_00333 [QJU49519.1]
CBM34+GH13 (1): CK401_02429 [QJU51512.1]
CBM48+GH13 (1): CK401_01653 [QJU50763.1]
CBM50 (6): CK401_01413 [QJU50537.1]; CK401_00175 [QJU49368.1]; CK401_02348 [QJU51437.1]; CK401_03164 [QJU52176.1]; CK401_01886 [QJU50990.1]; CK401_02347 (fragment) [QJU51436.1]
CBM50+CBM50 (1): CK401_02940 [QJU51968.1]
CBM50+GHnc (3): CK401_02216 [QJU51311.1]; CK401_02217 [QJU51312.1]; CK401_01414 [QJU50538.1]